Pathway: Methane metabolism - Clavibacter sepedonicus
KEGG pathway cms00680
Organism: Clavibacter sepedonicus (Prokaryotes > Bacteria > Actinomycetota > Clavibacter)
Derived from the reference map by orthology, which does not show that the pathway is active here.
Class: Metabolism > Energy metabolism

Methane is metabolized principally by methanotrophs and methanogens in the global carbon cycle. Methanotrophs consume methane as the only source of carbon, while methanogens produce methane as a metabolic byproduct. Methylotrophs, which are microorganisms that can obtain energy for growth by oxidizing one-carbon compounds, such as methanol and methane, are situated between methanotrophs and methanogens. Methanogens can obtain energy for growth by converting a limited number of substrates to methane under anaerobic conditions. Three types of methanogenic pathways are known: CO2 to methane, methanol to methane, and acetate to methane. Methanogens use 2-mercaptoethanesulfonate (CoM; coenzyme M) as the terminal methyl carrier in methanogenesis and have four enzymes for CoM biosynthesis. Coenzyme B-Coenzyme M heterodisulfide reductase (Hdr), requiring for the final reaction steps of methanogenic pathway, is divided into two types: cytoplasmic HdrABC in most methanogens and membrane-bound HdrED in Methanosarcina species. In methanotrophs and methyltrophs methane is oxidized to form formaldehyde, which is at the diverging point for further oxidation to CO2 for energy source and assimilation for biosynthesis. There are three pathways that convert formaldehyde to C2 or C3 compounds: serine pathway, ribulose monophosphate pathway, and xylulose monophosphate pathway. The first two pathways are found in prokaryotes and the third is found in yeast. As a special case of methylotrophs, various amines can be used as carbon sources in trimethylamine metabolism.

Formaldehyde assimilation, ribulose monophosphate pathway (module M00345, complete in this genome):
1) D-Ribulose 5-phosphate + Formaldehyde <=> D-arabino-Hex-3-ulose 6-phosphate (R05338, EC 4.1.2.43). Catalysed by 3-hexulose-6-phosphate synthase: hps (CMS1443).
2) D-arabino-Hex-3-ulose 6-phosphate <=> D-Fructose 6-phosphate (R05339, EC 5.3.1.27). Catalysed by 6-phospho-3-hexuloisomerase: rmpB (CMS1444).
3) D-Fructose 6-phosphate => D-Fructose 1,6-bisphosphate. ATP + D-Fructose 6-phosphate <=> ADP + D-Fructose 1,6-bisphosphate (R00756, EC 2.7.1.11). Catalysed by ATP-dependent phosphofructokinase / diphosphate-dependent phosphofructokinase: pfkA (CMS2832).
4) D-Fructose 1,6-bisphosphate <=> D-Glyceraldehyde 3-phosphate. D-Fructose 1,6-bisphosphate <=> Glycerone phosphate + D-Glyceraldehyde 3-phosphate (R01068, EC 4.1.2.13). Catalysed by fructose-bisphosphate aldolase, class II: fba (CMS2413).

Serine biosynthesis, glycerate-3P => serine (module M00020, complete in this genome):
1) 3-Phospho-D-glycerate => 3-Phosphonooxypyruvate. 3-Phospho-D-glycerate + NAD+ <=> 3-Phosphonooxypyruvate + NADH + H+ (R01513, EC 1.1.1.95). Catalysed by D-3-phosphoglycerate dehydrogenase / 2-oxoglutarate reductase: serA (CMS1420).
2) 3-Phosphonooxypyruvate => O-Phospho-L-serine. O-Phospho-L-serine + 2-Oxoglutarate <=> 3-Phosphonooxypyruvate + L-Glutamate (R04173, EC 2.6.1.52). Catalysed by phosphoserine aminotransferase: serC (CMS2765).
3) O-Phospho-L-serine => L-Serine. O-Phospho-L-serine + H2O <=> L-Serine + Orthophosphate (R00582, EC 3.1.3.3). Catalysed by phosphoserine phosphatase: serB (CMS1964), CMS2278.

Further reactions:
Glycine => L-Serine. 5,10-Methylenetetrahydrofolate + Glycine + H2O <=> Tetrahydrofolate + L-Serine (R00945, EC 2.1.2.1). Catalysed by glycine hydroxymethyltransferase: CMS0586.
2-Phospho-D-glycerate <=> Phosphoenolpyruvate. 2-Phospho-D-glycerate <=> Phosphoenolpyruvate + H2O (R00658, EC 4.2.1.11). Catalysed by enolase 1/2/3: eno (CMS2456).
Phosphoenolpyruvate => Oxaloacetate. Orthophosphate + Oxaloacetate <=> H2O + Phosphoenolpyruvate + CO2 (R00345, EC 4.1.1.31). Catalysed by phosphoenolpyruvate carboxylase: ppc (CMS1939).
Acetate <=> Acetyl phosphate. ATP + Acetate <=> ADP + Acetyl phosphate (R00315, EC 2.7.2.1). Catalysed by acetate kinase: CMS0154.
Acetyl phosphate <=> Acetyl-CoA. Acetyl-CoA + Orthophosphate <=> CoA + Acetyl phosphate (R00230, EC 2.3.1.8). Catalysed by phosphate acetyltransferase: CMS0153.
Acetate <=> Acetyl-CoA. ATP + Acetate + CoA <=> AMP + Diphosphate + Acetyl-CoA (R00235, EC 6.2.1.1). Catalysed by acetyl-CoA synthetase: acsA (CMS2035), CMS0181, CMS1297.
D-Fructose 1,6-bisphosphate => D-Fructose 6-phosphate. D-Fructose 1,6-bisphosphate + H2O <=> D-Fructose 6-phosphate + Orthophosphate (R00762, EC 3.1.3.11). Catalysed by fructose-1,6-bisphosphatase II: glpX (CMS2722).
L-Serine => 5,10-Methylenetetrahydromethanopterin. L-Serine + 5,6,7,8-Tetrahydromethanopterin <=> 5,10-Methylenetetrahydromethanopterin + Glycine + H2O (R09099, EC 2.1.2.1). Catalysed by glycine hydroxymethyltransferase: CMS0586.
2-Phospho-D-glycerate <=> 3-Phospho-D-glycerate (R01518, EC 5.4.2.11). Catalysed by 2,3-bisphosphoglycerate-dependent phosphoglycerate mutase: gpmA (CMS2739).

Compounds on the reference map, across all species:
CO2; Pyruvate; Acetyl-CoA; Acetate; Oxaloacetate; Glycine; Glyoxylate; Formate; L-Serine; Formaldehyde; Phosphoenolpyruvate; L-Tyrosine; D-Fructose 6-phosphate; Tetrahydrofolate; Glycerone phosphate; D-Glyceraldehyde 3-phosphate; Methanol; 5,10-Methylenetetrahydrofolate; (S)-Malate; Hydroxypyruvate; Glycerone; 3-Phospho-D-glycerate; D-Ribulose 5-phosphate; Methylamine; Acetyl phosphate; D-Xylulose 5-phosphate; CO; D-Glycerate; 2-Oxoadipate; D-Fructose 1,6-bisphosphate; Tyramine; Dimethylamine; Trimethylamine; Sulfoacetaldehyde; 2-Phospho-D-glycerate; Methanofuran; Coenzyme F420; Formylmethanofuran; O-Phospho-L-serine; S-Formylglutathione; N-Methyl-L-glutamate; Reduced coenzyme F420; Trimethylamine N-oxide; 5,6,7,8-Tetrahydromethanopterin; 5-Formyl-5,6,7,8-tetrahydromethanopterin; Methane; 3-Phosphonooxypyruvate; Coenzyme M; 2-(Methylthio)ethanesulfonate; 5,10-Methenyltetrahydromethanopterin; L-Malyl-CoA; 5,10-Methylenetetrahydromethanopterin; 5-Methyl-5,6,7,8-tetrahydromethanopterin; Coenzyme B; 5-Amino-6-(1-D-ribitylamino)uracil; Coenzyme M 7-mercaptoheptanoylthreonine-phosphate heterodisulfide; 3-Sulfopyruvate; D-arabino-Hex-3-ulose 6-phosphate; (2R)-O-Phospho-3-sulfolactate; (2R)-3-Sulfolactate; S-(Hydroxymethyl)glutathione; (R)-(Homo)2-citrate; 2-Oxopimelate; 2-Oxosuberate; 7-Oxoheptanoic acid; 7-Mercaptoheptanoic acid; 7-Mercaptoheptanoylthreonine; (-)-threo-Iso(homo)2-citrate; (R)-(Homo)3-citrate; (-)-threo-Iso(homo)3-citrate; 5-Methyl-H4SPT; Tetrahydrosarcinapterin; Coenzyme F420-3; Coenzyme F420-1; Coenzyme F420-0; 7,8-Didemethyl-8-hydroxy-5-deazariboflavin; (2S)-Lactyl-2-diphospho-5'-guanosine; (2S)-2-Phospholactate; cis-(Homo)2-aconitate; cis-(Homo)3-aconitate; gamma-Glutamyltyramine; (5-Formylfuran-3-yl)methyl phosphate; [5-(Aminomethyl)furan-3-yl]methyl phosphate; [5-(Aminomethyl)furan-3-yl]methyl diphosphate; (4-{4-[2-(gamma-L-Glutamylamino)ethyl]phenoxymethyl}furan-2-yl)methanamine; 5-Amino-5-(4-hydroxybenzyl)-6-(D-ribitylimino)-5,6-dihydrouracil; Dehydro coenzyme F420-0; Enolpyruvoyl-2-diphospho-5'-guanosine

Modules complete in this genome:
Serine biosynthesis, glycerate-3P => serine (M00020)
Formaldehyde assimilation, ribulose monophosphate pathway (M00345)

Related pathways:
Glycolysis / Gluconeogenesis; Pentose phosphate pathway; Glycine, serine and threonine metabolism; Lysine biosynthesis; Glyoxylate and dicarboxylate metabolism; Riboflavin metabolism; Folate biosynthesis; Nitrogen metabolism; Sulfur metabolism
